One subsystem of EMBL GEMs Bacillus farraginis DSM 16013, a genome-scale metabolic model of Bacillus farraginis DSM 16013: 5 reactions and 2 genes.
The model file names no subsystems; reactions are grouped by the subsystem or pathway that their identifiers have in BiGG, VMH, KEGG or MetaCyc, so a group may be only a fragment of its pathway.

1. 6-phospho-beta-galactosidase
   H2O + Lactose-6-phosphate => D-Glucose + D-Galactose 6-phosphate  (cytosol)
   Genes: WP_058004566.1

2. Galactose-6-phosphate isomerase
   D-Galactose 6-phosphate <=> D-Tagatose 6-phosphate  (cytosol)

3. Galactose 1 phosphate uridylyltransferase, EC 2.7.7.64
   Alpha-D-Galactose 1-phosphate + H+ + UTP <=> Diphosphate + UDPgalactose  (cytosol)
   Genes: WP_078111071.1

4. Beta-glucuronidase (tryptophanyl)
   H2O + Tryptophanyl-beta-D-glucuronide => D-Glucuronate + H+ + L-Tryptophan  (cytosol)

5. Glucuronosyltransferase (tryptophanyl)
   L-Tryptophan + UDP-D-glucuronate <=> UDP + Tryptophanyl-beta-D-glucuronide  (cytosol)

Genes: WP_058004566.1, WP_078111071.1

Subsystem: Galactose metabolism